L-threonine biosynthesis in Sphingobium amiense

Class: Amino-acid biosynthesis. Proteins placed by automatic annotation (unreviewed entries).

Sub-pathway: L-threonine from L-aspartate
Step 1 of 5: aspartate kinase (EC 2.7.2.4). Genes: SAMIE_1022020 (A0A494W399)
  L-aspartate + ATP = 4-phospho-L-aspartate + ADP [RHEA:23776]
Step 2 of 5: aspartate-semialdehyde dehydrogenase (EC 1.2.1.11). Genes: asd (SAMIE_1012800, A0A494WBW8)
  L-aspartate 4-semialdehyde + phosphate + NADP(+) = 4-phospho-L-aspartate + NADPH + H(+) [RHEA:24284]
Step 4 of 5: homoserine kinase (EC 2.7.1.39). Genes: thrB (SAMIE_1020190, A0A494W5R1)
  L-homoserine + ATP = O-phospho-L-homoserine + ADP + H(+) [RHEA:13985]
Step 5 of 5: threonine synthase (EC 4.2.3.1). Genes: SAMIE_1033260 (A0A494WFZ7)
  O-phospho-L-homoserine + H2O = L-threonine + phosphate [RHEA:10840]

Not placed at a step:
Other members. Genes: SAMIE_1025680 (A0A494W906)
